Urea cycle in Eggerthella lenta DSM 11863
Subsystem of AGORA2 Eggerthella lenta DSM 11863, a genome-scale metabolic model of Eggerthella lenta DSM 11863, version 2.01. It holds 6 reactions and 16 genes.

1. N-acetylglutamate synthase, EC 2.3.1.1
   Acetyl-CoA + L-glutamate -> N-acetyl-L-glutamate(2-) + CoA + H+  (cytosol)
   Genes: Eggerthella_lenta_DSM11863.CDS.1901 or Eggerthella_lenta_DSM11863.CDS.3111_CDS or Eggerthella_lenta_DSM11863.CDS.1901_CDS or Eggerthella_lenta_DSM11863.CDS.3111

2. N-acetyl-g-glutamyl-phosphate reductase, EC 1.2.1.38
   2-acetamido-5-oxopentanoate + NADP+ + phosphate <-> N-acetyl-L-gamma-glutamyl phosphate(3-) + H+ + NADPH  (cytosol)
   Genes: Eggerthella_lenta_DSM11863.CDS.3112 or Eggerthella_lenta_DSM11863.CDS.3112_CDS

3. L-Glutamate 5-Semialdehyde Dehydratase (Spontaneous)
   L-Glutamate 5-semialdehyde -> 1-Pyrroline-5-carboxylate + H2O + H+  (cytosol)

4. Glycine Amidinotransferase, Cytosolic, EC 2.1.4.1
   L-arginine + Glycine <-> guanidinoacetic acid + Ornithine  (cytosol)
   Genes: Eggerthella_lenta_DSM11863.CDS.2651_CDS or Eggerthella_lenta_DSM11863.CDS.2651

5. ornithine carbamoyltransferase, EC 2.1.3.3
   Carbamoyl phosphate + Ornithine <-> L-citrulline + H+ + phosphate  (cytosol)
   Genes: Eggerthella_lenta_DSM11863.CDS.1590_CDS or Eggerthella_lenta_DSM11863.CDS.1590 or Eggerthella_lenta_DSM11863.CDS.1419_CDS or Eggerthella_lenta_DSM11863.CDS.1419

6. Ornithine Decarboxylase, EC 4.1.1.17
   H+ + Ornithine -> CO2 + Putrescine  (cytosol)
   Genes: Eggerthella_lenta_DSM11863.CDS.1236_CDS or Eggerthella_lenta_DSM11863.CDS.1236 or Eggerthella_lenta_DSM11863.CDS.134_CDS or Eggerthella_lenta_DSM11863.CDS.134

Genes: Eggerthella_lenta_DSM11863.CDS.1901, Eggerthella_lenta_DSM11863.CDS.3111_CDS, Eggerthella_lenta_DSM11863.CDS.1901_CDS, Eggerthella_lenta_DSM11863.CDS.3111, Eggerthella_lenta_DSM11863.CDS.3112, Eggerthella_lenta_DSM11863.CDS.3112_CDS, Eggerthella_lenta_DSM11863.CDS.2651_CDS, Eggerthella_lenta_DSM11863.CDS.2651, Eggerthella_lenta_DSM11863.CDS.1590_CDS, Eggerthella_lenta_DSM11863.CDS.1590, Eggerthella_lenta_DSM11863.CDS.1419_CDS, Eggerthella_lenta_DSM11863.CDS.1419, Eggerthella_lenta_DSM11863.CDS.1236_CDS, Eggerthella_lenta_DSM11863.CDS.1236, Eggerthella_lenta_DSM11863.CDS.134_CDS, Eggerthella_lenta_DSM11863.CDS.134